Organism: Tannerella forsythia 92A2, genome GCF_000238215.1 (Bacteroidota); 10 of 16 orthologous groups of one pathway present.

- RsmA, 16S rRNA A1518 and A1519 N6-dimethyltransferase RsmA/KsgA/DIM1 (COG0030; EC 2.1.1.182): BFO_RS06040 (WP_014224750.1, 271 aa)
  adenosine(1518)/adenosine(1519) in 16S rRNA + 4 S-adenosyl-L-methionine = N(6)-dimethyladenosine(1518)/N(6)-dimethyladenosine(1519) in 16S rRNA + 4 S-adenosyl-L-homocysteine + 4 H(+)
- RsmB, 16S rRNA C967 or C1407 C5-methylase, RsmB/RsmF family (COG0144; EC 2.1.1.176): BFO_RS08810 (WP_014225341.1, 448 aa)
  cytidine(967) in 16S rRNA + S-adenosyl-L-methionine = 5-methylcytidine(967) in 16S rRNA + S-adenosyl-L-homocysteine + H(+)
- RsmD, 16S rRNA G966 N2-methylase RsmD (COG0742; EC 2.1.1.171): BFO_RS07985 (WP_014225168.1, 185 aa)
  guanosine(966) in 16S rRNA + S-adenosyl-L-methionine = N(2)-methylguanosine(966) in 16S rRNA + S-adenosyl-L-homocysteine + H(+)
- RsmE, 16S rRNA U1498 N3-methylase RsmE (COG1385; EC 2.1.1.193): BFO_RS13015 (WP_014226250.1, 232 aa)
  uridine(1498) in 16S rRNA + S-adenosyl-L-methionine = N(3)-methyluridine(1498) in 16S rRNA + S-adenosyl-L-homocysteine + H(+)
- RsmG, 16S rRNA G527 N7-methylase RsmG (COG0357; EC 2.1.1.170): BFO_RS11805 (WP_014225984.1, 206 aa)
  guanosine(527) in 16S rRNA + S-adenosyl-L-methionine = N(7)-methylguanosine(527) in 16S rRNA + S-adenosyl-L-homocysteine
- RmsH, 16S rRNA C1402 N4-methylase RsmH (COG0275; EC 2.1.1.199): BFO_RS01845 (WP_014223865.1, 304 aa)
  cytidine(1402) in 16S rRNA + S-adenosyl-L-methionine = N(4)-methylcytidine(1402) in 16S rRNA + S-adenosyl-L-homocysteine + H(+)
- RsmI, 16S rRNA C1402 (ribose-2'-O) methylase RsmI (COG0313; EC 2.1.1.198): BFO_RS08010 (WP_014225174.1, 233 aa), BFO_RS08710 (WP_014225319.1, 234 aa)
  cytidine(1402) in 16S rRNA + S-adenosyl-L-methionine = 2'-O-methylcytidine(1402) in 16S rRNA + S-adenosyl-L-homocysteine + H(+)
- RimM, 16S rRNA maturation factor RimM (COG0806): BFO_RS08860 (WP_041591246.1, 173 aa)
- RsuA, 16S rRNA U516 or 23S rRNA U2605 pseudouridylate synthase RsuA (COG1187; EC 5.4.99.19): BFO_RS14690 (WP_014223595.1, 432 aa)
  uridine(516) in 16S rRNA = pseudouridine(516) in 16S rRNA
- YbeY, 16S rRNA maturation RNase YbeY (COG0319): BFO_RS04110 (WP_014224364.1, 141 aa)
Not found in this genome: RsmC (COG2813), IMP4 (COG2136), Nop10 (COG2260), Tsr3 (COG2042), GAR1 (COG3277), RlmE (COG0293)

Pathway or system: 16S rRNA modification.
